Organism: Companilactobacillus heilongjiangensis. Proteins placed by automatic annotation (unreviewed entries).

Sub-pathway: NH(3) and pyruvate from L-alanine
Step 1 of 1: alanine dehydrogenase (EC 1.4.1.1). Genes: JP39_01715 (A0A0K2LAI4)
  L-alanine + NAD(+) + H2O = pyruvate + NH4(+) + NADH + H(+) [RHEA:18405]

Pathway: L-alanine degradation via dehydrogenase pathway (amino-acid degradation) in Companilactobacillus heilongjiangensis.
